Arginine and proline metabolism in Hellea balneolensis DSM 19091
Subsystem of EMBL GEMs Hellea balneolensis DSM 19091, a genome-scale metabolic model of Hellea balneolensis DSM 19091. It holds 29 reactions and 23 genes.
The model file names no subsystems; reactions are grouped by the subsystem or pathway that their identifiers have in BiGG, VMH, KEGG or MetaCyc, so a group may be only a fragment of its pathway.

reaction | equation | compartment | EC | gene rule | PMID
Acetylornithine deacetylase | N2-Acetyl-L-ornithine + H2O → Acetate + Ornithine | cytosol | 3.5.1.16 | WP_084168963.1 | -
Ornithine carbamoyltransferase | Carbamoyl phosphate + Ornithine ⇌ L-Citrulline + H+ + Phosphate | cytosol | 2.1.3.3 | WP_026942790.1 | -
Argininosuccinate synthase | L-Aspartate + ATP + L-Citrulline → AMP + N(omega)-(L-Arginino)succinate + H+ + Diphosphate | cytosol | 6.3.4.5 | WP_026942634.1 | -
Argininosuccinate lyase | N(omega)-(L-Arginino)succinate ⇌ L-Arginine + Fumarate | cytosol | 4.3.2.1 | WP_026942319.1 | -
Arginine succinyltransferase | L-Arginine + Succinyl-CoA → CoA + H+ + N2-Succinyl-L-arginine | cytosol | 2.3.1.109 | WP_026941618.1 | -
Succinylarginine dihydrolase | 2 H+ + 2 H2O + N2-Succinyl-L-arginine → CO2 + 2 Ammonium + N2-Succinyl-L-ornithine | cytosol | 3.5.3.23 | WP_026941620.1 or WP_026942791.1 | -
Succinylornithine transaminase | 2-Oxoglutarate + N2-Succinyl-L-ornithine → L-Glutamate + N2-Succinyl-L-glutamate 5-semialdehyde | cytosol | 2.6.1.81 | WP_026941620.1 or WP_026942791.1 | -
N-acetylglutamate synthase | Acetyl-CoA + L-Glutamate → N-Acetyl-L-glutamate + CoA + H+ | cytosol | 2.3.1.1 | WP_026942569.1 | -
Acetylglutamate kinase | N-Acetyl-L-glutamate + ATP → N-Acetyl-L-glutamyl 5-phosphate + ADP | cytosol | 2.7.2.8 | WP_026942409.1 | -
N-acetyl-g-glutamyl-phosphate reductase | N-Acetyl-L-glutamate 5-semialdehyde + NADP+ + Phosphate ⇌ N-Acetyl-L-glutamyl 5-phosphate + H+ + NADPH | cytosol | 1.2.1.38 | - | -
Acetylornithine transaminase | N2-Acetyl-L-ornithine + 2-Oxoglutarate ⇌ N-Acetyl-L-glutamate 5-semialdehyde + L-Glutamate | cytosol | 2.6.1.11 | WP_026942791.1 | -
N-acetylornithine deacetylase | N-Acetyl-L-glutamate 5-semialdehyde + H2O → Acetate + L-Glutamate 5-semialdehyde | cytosol | - | WP_084168963.1 | -
L-glutamate 5-semialdehyde dehydratase (spontaneous) | L-Glutamate 5-semialdehyde → 1-Pyrroline-5-carboxylate + H+ + H2O | cytosol | - | none (spontaneous) | -
1-pyrroline-5-carboxylate dehydrogenase | 1-Pyrroline-5-carboxylate + 2 H2O + NAD+ → L-Glutamate + H+ + NADH | cytosol | 1.5.1.12 | WP_051279588.1 | -
Glutamate 5-kinase | ATP + L-Glutamate → ADP + L-Glutamate 5-phosphate | cytosol | 2.7.2.11 | WP_026941086.1 | -
Glutamate-5-semialdehyde dehydrogenase | L-Glutamate 5-phosphate + H+ + NADPH → L-Glutamate 5-semialdehyde + NADP+ + Phosphate | cytosol | 1.2.1.41 | WP_026941087.1 | -
Pyrroline-5-carboxylate reductase | 1-Pyrroline-5-carboxylate + 2 H+ + NADPH → NADP+ + L-Proline | cytosol | 1.5.1.2 | WP_084168707.1 | -
Proline dehydrogenase | FAD + L-Proline → 1-Pyrroline-5-carboxylate + FADH2 + H+ | cytosol | 1.5.99.8 | WP_051279588.1 | -
Pyrroline-5-carboxylate reductase(nadh) | 1-Pyrroline-5-carboxylate + 2 H+ + NADH → NAD+ + L-Proline | cytosol | 1.5.99.8 | WP_084168707.1 | -
Succinylglutamic semialdehyde dehydrogenase | H2O + NAD+ + N2-Succinyl-L-glutamate 5-semialdehyde → 2 H+ + NADH + N2-Succinyl-L-glutamate | cytosol | 1.2.1.71 | WP_026941619.1 | -
Succinylglutamate desuccinylase | H2O + N2-Succinyl-L-glutamate → L-Glutamate + Succinate | cytosol | 3.5.1.96 | - | -
Ornithine transaminase | 2-Oxoglutarate + Ornithine → L-Glutamate + L-Glutamate 5-semialdehyde | cytosol | 2.6.1.13 | WP_026942791.1 | -
Aminopeptidase (pro-gly) | H2O + L-Prolinylglycine → Glycine + L-Proline | cytosol | - | WP_026940810.1 or WP_026941701.1 or WP_026942373.1 | -
Carbamoyl-phosphate synthase (glutamine-hydrolysing) | 2 ATP + L-Glutamine + H2O + Bicarbonate → 2 ADP + Carbamoyl phosphate + L-Glutamate + 2 H+ + Phosphate | cytosol | 6.3.5.5 | WP_026941193.1 or WP_026941198.1 or (WP_026941193.1 and WP_026941198.1) | -
Putrescine Transaminase | 2-Oxoglutarate + Putrescine → 4-Aminobutanal + L-Glutamate | cytosol | 2.6.1.82 | - | -
Aminobutyraldehyde dehydrogenase | 4-Aminobutanal + H2O + NAD+ → 4-Aminobutanoate + 2 H+ + NADH | cytosol | 1.2.1.3 | WP_026941047.1 or WP_034388111.1 | -
4-aminobutyrate transaminase | 4-Aminobutanoate + 2-Oxoglutarate → L-Glutamate + Succinic semialdehyde | cytosol | 2.6.1.19 | - | -
Succinate-semialdehyde dehydrogenase (NAD) | H2O + NAD+ + Succinic semialdehyde → 2 H+ + NADH + Succinate | cytosol | 1.2.1.24 | WP_026940513.1 or WP_026941047.1 | -
Succinate-semialdehyde dehydrogenase (NADP) | H2O + NADP+ + Succinic semialdehyde → 2 H+ + NADPH + Succinate | cytosol | 1.2.1.79 | WP_026941047.1 or WP_026941279.1 | -